Organism: Ligilactobacillus apodemi DSM 16634 = JCM 16172. Proteins placed by automatic annotation (unreviewed entries).

Sub-pathway: acetyl-CoA from acetate
Step 1 of 2: acetate kinase (EC 2.7.2.1). Genes: ackA (FC32_GL000439, A0A0R1U126), ackA (FC32_GL000186, A0A0R1U2N4), ackA (FC32_GL001898, A0A0R1U3Y7)
  acetate + ATP = acetyl phosphate + ADP [RHEA:11352]

Pathway: acetyl-CoA biosynthesis (metabolic intermediate biosynthesis) in Ligilactobacillus apodemi DSM 16634 = JCM 16172.
